S-adenosylmethioninamine biosynthesis in Rhodnius prolixus

Class: Amine and polyamine biosynthesis. Proteins placed by automatic annotation (unreviewed entries).

Sub-pathway: S-adenosylmethioninamine from S-adenosyl-L-methionine
Step 1 of 1: adenosylmethionine decarboxylase (EC 4.1.1.50). Genes: RPRC001223 (T1HB17)
  S-adenosyl-L-methionine + H(+) = S-adenosyl 3-(methylsulfanyl)propylamine + CO2 [RHEA:15981]
